(R)-pantothenate biosynthesis in Endobacterium cereale

Class: Cofactor biosynthesis. Proteins placed by automatic annotation (unreviewed entries).

Sub-pathway: (R)-pantoate from 3-methyl-2-oxobutanoate
Step 2 of 2: 2-dehydropantoate 2-reductase (EC 1.1.1.169). Genes: GAO09_00030 (A0A6A8A237), GAO09_04125 (A0A6A8A333)
  (R)-pantoate + NADP(+) = 2-dehydropantoate + NADPH + H(+) [RHEA:16233]
